Organism: Streptoalloteichus hindustanus. Proteins placed by automatic annotation (unreviewed entries).

Other members. Genes: SAMN05444320_103141 (A0A1M5AK24), SAMN05444320_105493 (A0A1M5FME4), SAMN05444320_106477 (A0A1M5HAL6), SAMN05444320_10759 (A0A1M5I2A1), SAMN05444320_107117 (A0A1M5I5V7)

Pathway: vancomycin biosynthesis (antibiotic biosynthesis) in Streptoalloteichus hindustanus.
